Regulon: WRKY57 targets
Species: Arabidopsis thaliana
Database: PlantRegMap
Transcription factor gene: AT1G69310

Targets with a motif in open or footprinted chromatin (393):
HYD1, AT5G02815, AT4G26770, ERO2, CYP81D3, AT3G13500, AT4G27852, AT3G13880, AT5G07360, AT3G04854, MED6, SDH1-2, OXS3, AT4G13180, AT1G13470, AT3G62200, AT5G04730, ERO1, AT2G21850, ENGase85A, AT3G11395, PA200, EXO70C2, PLDGAMMA1, AT5G43440,
ZAC, AT5G63200, AT3G14470, AT1G31220, MYB12, AT3G51440, AT1G26650, AT2G20562, AT2G23450, AT5G57230, RAV2, MAP65-2, AT5G66530, CRK34, AT1G48640, AT2G28450, WRKY7, AT3G03000, ABCG42, AT3G03150, IRX14-L, AT1G23840, AT5G25010, URE, RPL12-C,
AT2G19790, AT5G05310, AT2G25250, AT1G74270, AT3G58610, CER2, AT4G15070, AT3G01730, GSO1, ERF53, AT1G09176, POLA2, FRU, AT3G03160, AT5G47700, PPa4, ABCI12, XPO1B, AT2G30180, AT5G11325, NHO1, AT5G24040, YSL3, AT3G43890, AT1G34040,
AXR4, AT4G12010, AT5G13950, AT5G05330, ATB' GAMMA, AT4G20770, ZIP8, AT1G20040, AT3G57700, IDL1, PSAD-2, AT2G32380, AT1G65850, DEG10, CYP705A12, LDOX, AT3G13525, DTA4, AT1G76120, AT1G72060, BIA1, AT1G70185, FKF1, AT3G57640, AT5G14020,
EDL3, ALG10, GLP5, AT1G51850, ckl4, AT5G44920, PDE334, NiaP, SLAH4, AMY2, AT2G35810, CHX17, TO1, AT1G22330, VSR5, AT5G42440, AT4G33910, CYP704A2, AT3G63360, CYP705A1, AT4G27740, AT4G38820, CYCD2;1, AT5G01970, AT5G47980,
HAC4, AT3G28670, AT5G28830, PYD2, WAKL2, SDN2, AT3G01920, AT5G66240, AT1G14260, AT4G22630, AT2G41160, NAK, PRA1.A3, AT3G61300, AT4G36105, AT2G45500, AT3G12650, sks4, MIR157c, GSTZ1, MEK1, AT5G48175, PDE337, RPM1, AT2G42170,
OTP86, NPR1, MEE16, AT5G66810, AT1G69980, AT4G13130, AT1G74840, AT5G37210, AT2G35910, AT1G72125, NAC102, AT2G47820, AT2G28460, CAM3, AT3G27110, NUDX27, ATSAC1B, AT5G38610, AT5G53050, AT5G25440, DAF1, AT1G12990, FIM1, AT1G10180, AT1G63860,
WRKY19, AT3G27420, AT5G67220, SOG1, AT1G80510, AT1G59910, SHM1, FH8, AT4G33985, TRX5, AT5G55600, AT5G43100, AT5G58720, AT1G33610, AT4G26550, FH4, NAC032, AT3G13335, AT5G59990, mtACP2, AT3G57480, GER1, AT3G48570, AT5G25050, NSL1,
AT4G00955, CYP705A6, NCS1, AT3G25510, AT4G32870, AT5G27010, PROT2, AT1G15530, AT3G15357, AT1G59570, GER2, CK1, AT1G77765, AT1G80130, AT5G05400, AT3G20380, AT4G25030, RLP52, CCP3, MEE39, AT3G15518, AT1G05575, AT1G56540, AT3G62080, AT3G50210,
AT3G60200, AT5G22840, BRIZ1, RHL2, AT1G17330, AT1G69450, HSL1, CYP721A1, DFR, CYB-1, AT5G01980, CAX4, AT4G25740, AT4G40011, FUR1, AT1G52200, AT5G11910, ADR1-L1, AT3G27845, AT1G72120, AT4G24090, DABB1, AT2G42390, AT1G74780, AT3G62220,
AT2G04090, AT2G13665, EMB2766, AT3G48710, UMAMIT37, AT4G08360, AT1G63230, LECRKA4.1, AT3G49410, AT3G47050, AT2G26370, UXS6, AT2G17760, AT4G10500, AT5G19750, PYE, AT5G03700, FLA14, AT1G80450, AT4G16500, AT1G02610, AT2G04680, AT5G44400, AT5G08460, NHX4,
AT2G46160, NADP-ME4, AT1G29179, AT5G62150, AT2G28770, AT4G34150, SP1L3, SCRL21, MPK2, AT5G11970, ATMND1, AT1G76970, AT2G28940, AT5G27020, AT1G51860, AT4G22530, AT1G70810, AT1G10340, AT5G41170, CYCD3;3, AT5G08690, VIK, FBW2, UPS5, AT4G22850,
WAVH2, SCPL19, AT5G43520, KAC1, CAF1b, PCB2, RHS19, TLP1, AT1G18335, CRK29, AT5G32450, AT3G32047, AT1G67540, AT4G34035, PIP5K3, CAM2, EMB3137, ORP1A, LCV3, AT4G01090, AT4G16162, CYP705A8, LUL3, AT5G08450, SDH2-3,
AT1G59960, AT1G06620, PROPEP3, AT4G32360, NodGS, HEMG2, WAKL4, AT1G50180, IPK2a, RTL1, AT5G06490, ARF1, EXO70F1, AT5G23340, AT1G02360, AT1G26130, AT3G51360, AT3G63070, AT2G27590, AT3G27416, AT3G50845, PHT4;6, PP2C5, AT3G50860, CYP705A33,
U2.2, CRK26, IIL1, ENGase85B, YSL8, AT5G18210, AT1G74280, AT5G05230, AT1G53635, AT1G51645, PUP8, AT5G25450, WDR5b, AT4G11630, AT5G11250, MYB3R-3, NPR4, CRK10, AT1G66780, AT4G03460, AT3G49400, AT2G46915, AT5G55610, AT1G53633, PK1,
AT3G05155, AT1G59740, AT3G01740, AT3G55410, AT3G12040, AT5G09630, AT3G58600, AT1G30780, BPEp, AT1G59970, BBX13, AT5G62420, AT3G23175, AT3G55840, AT1G05700, UVR8, MIR168b, AT1G61370
